Pathway: Thiamine metabolism - Gimesia algae
KEGG pathway gax00730
Organism: Gimesia algae (Prokaryotes > Bacteria > Planctomycetota > Gimesia)
The steps and any description are KEGG's general ones. This genome's genes are matched to them by orthology.
Only part of this genome's gene assignments is listed here.
Class: Metabolism > Metabolism of cofactors and vitamins

Thiamine biosynthesis, prokaryotes, AIR (+ DXP/glycine) => TMP/TPP (module M00895, partly present):
1. Sulfur-carrier protein => Adenylyl-[sulfur-carrier protein]. Reaction R07459.
2. Adenylyl-[sulfur-carrier protein] => Thiocarboxy-[sulfur-carrier protein]. Reaction R07461.
3. New starting compound: Glycine => Iminoglycine. Glycine + Oxygen <=> Iminoglycine + Hydrogen peroxide (R07463, EC 1.4.3.19). Catalysed by glycine oxidase: hcnC (Pan161_13110).
4. 1-Deoxy-D-xylulose 5-phosphate + Iminoglycine + Thiocarboxy-[sulfur-carrier protein] => 2-[(2R,5Z)-2-Carboxy-4-methylthiazol-5(2H)-ylidene]ethyl phosphate. 1-Deoxy-D-xylulose 5-phosphate + Iminoglycine + Thiocarboxy-[sulfur-carrier protein] <=> 2-[(2R,5Z)-2-Carboxy-4-methylthiazol-5(2H)-ylidene]ethyl phosphate + Sulfur-carrier protein + 2 H2O (R10247, EC 2.8.1.10). Catalysed by thiazole synthase: thiG (Pan161_01350).
5. 2-[(2R,5Z)-2-Carboxy-4-methylthiazol-5(2H)-ylidene]ethyl phosphate => 2-(2-Carboxy-4-methylthiazol-5-yl)ethyl phosphate. Reaction R09977.
6. New starting compound: Aminoimidazole ribotide => 4-Amino-2-methyl-5-(phosphooxymethyl)pyrimidine. Aminoimidazole ribotide + S-Adenosyl-L-methionine <=> 4-Amino-2-methyl-5-(phosphooxymethyl)pyrimidine + 5'-Deoxyadenosine + L-Methionine + Formate + CO (R03472, EC 4.1.99.17). Catalysed by phosphomethylpyrimidine synthase: thiC (Pan161_02740).
7. 4-Amino-2-methyl-5-(phosphooxymethyl)pyrimidine => 4-Amino-5-hydroxymethyl-2-methylpyrimidine diphosphate. Reaction R04509.
8. 4-Amino-5-hydroxymethyl-2-methylpyrimidine diphosphate + 2-(2-Carboxy-4-methylthiazol-5-yl)ethyl phosphate => Thiamin monophosphate. 4-Amino-5-hydroxymethyl-2-methylpyrimidine diphosphate + 2-(2-Carboxy-4-methylthiazol-5-yl)ethyl phosphate <=> Thiamin monophosphate + Diphosphate + CO2 (R10712, EC 2.5.1.3). Catalysed by thiamine-phosphate pyrophosphorylase: thiE (Pan161_60130).
9. Thiamin monophosphate => Thiamin diphosphate. ATP + Thiamin monophosphate <=> ADP + Thiamin diphosphate (R00617, EC 2.7.4.16). Catalysed by thiamine-monophosphate kinase: thiL (Pan161_08080).

Further reactions:
  Thiamin monophosphate => Thiamine. Thiamin monophosphate + H2O <=> Thiamine + Orthophosphate (R02135, EC 3.1.3.100). Catalysed by ribosome biogenesis GTPase / thiamine phosphate phosphatase: rsgA (Pan161_59370).
  4-Amino-5-hydroxymethyl-2-methylpyrimidine diphosphate + 4-Methyl-5-(2-phosphooxyethyl)thiazole => Thiamin monophosphate. 4-Amino-5-hydroxymethyl-2-methylpyrimidine diphosphate + 4-Methyl-5-(2-phosphooxyethyl)thiazole <=> Diphosphate + Thiamin monophosphate (R03223, EC 2.5.1.3). Catalysed by thiamine-phosphate pyrophosphorylase: thiE.
  Thiamin diphosphate => Thiamin monophosphate. Thiamin diphosphate + H2O <=> Thiamin monophosphate + Orthophosphate (R00615, EC 3.6.1.-). Catalysed by ribosome biogenesis GTPase / thiamine phosphate phosphatase: rsgA.
  Thiamin diphosphate => Thiamin triphosphate. Thiamin diphosphate + ADP <=> Thiamin triphosphate + AMP (R11319, EC 2.7.4.3). Catalysed by adenylate kinase: adk_2 (Pan161_48210).
  D-Glyceraldehyde 3-phosphate + Pyruvate => 1-Deoxy-D-xylulose 5-phosphate. Pyruvate + D-Glyceraldehyde 3-phosphate <=> 1-Deoxy-D-xylulose 5-phosphate + CO2 (R05636, EC 2.2.1.7). Catalysed by 1-deoxy-D-xylulose-5-phosphate synthase: dxs_1 (Pan161_22300).
  [Enzyme]-cysteine + L-Cysteine => [Enzyme]-S-sulfanylcysteine. [Enzyme]-cysteine + L-Cysteine <=> [Enzyme]-S-sulfanylcysteine + L-Alanine (R07460, EC 2.8.1.7). Catalysed by cysteine desulfurase: nifS (Pan161_02660).
